GDP-L-fucose biosynthesis via de novo pathway in Dichomitus squalens

Class: Nucleotide-sugar biosynthesis. Proteins placed by automatic annotation (unreviewed entries).

Other members. Genes: BD310DRAFT_1038285 (A0A4Q9NWK7), BD310DRAFT_935969 (A0A4V2K718)
